NADH dehydrogenase in Spiractinospora alimapuensis VN6-2

Genome GCF_018437505.1 (Actinomycetota); 14 of 15 orthologous groups present.

- NuoB, NADH:ubiquinone oxidoreductase 20 kD subunit (chain B) or related Fe-S oxidoreductase (COG0377; EC 7.1.1.2): J4H86_RS19405 (WP_236539298.1, 186 aa)
  a ubiquinone + NADH + 5 H(+)(in) = a ubiquinol + NAD(+) + 4 H(+)(out)
- NuoD, NADH:ubiquinone oxidoreductase 49 kD subunit (chain D) (COG0649; EC 7.1.1.2): J4H86_RS19415 (WP_236539302.1, 445 aa)
  a ubiquinone + NADH + 5 H(+)(in) = a ubiquinol + NAD(+) + 4 H(+)(out)
- NuoK, NADH:ubiquinone oxidoreductase subunit 11 or 4L (chain K) (COG0713; EC 7.1.1.2): J4H86_RS19450 (WP_236539308.1, 99 aa)
  a ubiquinone + NADH + 5 H(+)(in) = a ubiquinol + NAD(+) + 4 H(+)(out)
- NuoA, NADH:ubiquinone oxidoreductase subunit 3 (chain A) (COG0838; EC 7.1.1.2): J4H86_RS19400 (WP_236539297.1, 119 aa)
  a ubiquinone + NADH + 5 H(+)(in) = a ubiquinol + NAD(+) + 4 H(+)(out)
- NuoJ, NADH:ubiquinone oxidoreductase subunit 6 (chain J) (COG0839; EC 7.1.1.2): J4H86_RS19445 (WP_236544095.1, 317 aa)
  a ubiquinone + NADH + 5 H(+)(in) = a ubiquinol + NAD(+) + 4 H(+)(out)
- NuoC, NADH:ubiquinone oxidoreductase 27 kD subunit (chain C) (COG0852; EC 7.1.1.2): J4H86_RS19410 (WP_236539300.1, 263 aa)
  a ubiquinone + NADH + 5 H(+)(in) = a ubiquinol + NAD(+) + 4 H(+)(out)
- NuoH, NADH:ubiquinone oxidoreductase subunit 1 (chain H) (COG1005; EC 7.1.1.2): J4H86_RS19435 (WP_236539306.1, 463 aa)
  a ubiquinone + NADH + 5 H(+)(in) = a ubiquinol + NAD(+) + 4 H(+)(out)
- NuoN, NADH:ubiquinone oxidoreductase subunit 2 (chain N) (COG1007; EC 7.1.1.2): J4H86_RS19465 (WP_269134591.1, 566 aa)
  a ubiquinone + NADH + 5 H(+)(in) = a ubiquinol + NAD(+) + 4 H(+)(out)
- NuoM, NADH:ubiquinone oxidoreductase subunit 4 (chain M) (COG1008; EC 7.1.1.2): J4H86_RS19460 (WP_236539310.1, 526 aa)
  a ubiquinone + NADH + 5 H(+)(in) = a ubiquinol + NAD(+) + 4 H(+)(out)
- NuoL, Membrane H+-translocase/NADH:ubiquinone oxidoreductase subunit 5 (chain L)/Multisubunit Na+/H+ antiporter, MnhA subunit (COG1009; EC 7.1.1.2): J4H86_RS07345 (WP_236542757.1, 941 aa), J4H86_RS17585 (WP_236538875.1, 943 aa), J4H86_RS19455 (WP_236539309.1, 635 aa)
  a ubiquinone + NADH + 5 H(+)(in) = a ubiquinol + NAD(+) + 4 H(+)(out)
- NuoG, NADH dehydrogenase/NADH:ubiquinone oxidoreductase 75 kD subunit (chain G) (COG1034; EC 7.1.1.2): J4H86_RS19430 (WP_236539305.1, 826 aa)
  a ubiquinone + NADH + 5 H(+)(in) = a ubiquinol + NAD(+) + 4 H(+)(out)
- NuoI, Formate hydrogenlyase subunit 6/NADH:ubiquinone oxidoreductase 23 kD subunit (chain I) (COG1143; EC 7.1.1.2): J4H86_RS19440 (WP_236539307.1, 188 aa)
  a ubiquinone + NADH + 5 H(+)(in) = a ubiquinol + NAD(+) + 4 H(+)(out)
- NuoF, NADH:ubiquinone oxidoreductase, NADH-binding 51 kD subunit (chain F) (COG1894; EC 7.1.1.2): J4H86_RS19425 (WP_236539304.1, 438 aa)
  a ubiquinone + NADH + 5 H(+)(in) = a ubiquinol + NAD(+) + 4 H(+)(out)
- NuoE, NADH:ubiquinone oxidoreductase 24 kD subunit (chain E) (COG1905; EC 7.1.1.2): J4H86_RS19420 (WP_236544094.1, 229 aa)
  a ubiquinone + NADH + 5 H(+)(in) = a ubiquinol + NAD(+) + 4 H(+)(out)
Not found in this genome: NDUFA12 (COG3761)
